Neuroactive ligand signaling - Kwoniella shivajii
KEGG pathway ksh04082
Organism: Kwoniella shivajii (Eukaryotes > Fungi > Basidiomycetes > Tremellomycetes)
Genes are placed on KEGG's reference pathway by orthology. The organism may not use every step.
Class: Environmental Information Processing > Signaling molecules and interaction

[Genes]
  IL334_001164 (87953295): (RefSeq) uncharacterized protein [K02677; EC 2.7.11.13]
